A KEGG organism pathway
Organism: Arcobacter porcinus (Prokaryotes > Bacteria > Campylobacterota > Arcobacter)
Genes are placed on KEGG's reference pathway by orthology. The organism may not use every step.

Reaction sequence 1:
1) L-Glutamate => N-Acetyl-L-glutamate. Acetyl-CoA + L-Glutamate <=> CoA + N-Acetyl-L-glutamate (R00259, EC 2.3.1.1). Catalysed by amino-acid N-acetyltransferase: APORC_0599; glutamate N-acetyltransferase / amino-acid N-acetyltransferase: argJ (APORC_1506).
2) N-Acetyl-L-glutamate => N-Acetyl-L-glutamate 5-phosphate. ATP + N-Acetyl-L-glutamate <=> ADP + N-Acetyl-L-glutamate 5-phosphate (R02649, EC 2.7.2.8). Catalysed by acetylglutamate kinase: argB (APORC_0311).
3) N-Acetyl-L-glutamate 5-phosphate => N-Acetyl-L-glutamate 5-semialdehyde. N-Acetyl-L-glutamate 5-semialdehyde + Orthophosphate + NADP+ <=> N-Acetyl-L-glutamate 5-phosphate + NADPH + H+ (R03443, EC 1.2.1.38). Catalysed by N-acetyl-gamma-glutamyl-phosphate reductase: argCII (APORC_0577).
4) N-Acetyl-L-glutamate 5-semialdehyde => N-Acetylornithine. N-Acetylornithine + 2-Oxoglutarate <=> N-Acetyl-L-glutamate 5-semialdehyde + L-Glutamate (R02283, EC 2.6.1.11). Catalysed by acetylornithine/N-succinyldiaminopimelate aminotransferase: argDII (APORC_0710), argD (APORC_1784).
5) N-Acetylornithine <=> L-Ornithine. N-Acetylornithine + L-Glutamate <=> L-Ornithine + N-Acetyl-L-glutamate (R02282, EC 2.3.1.35). Catalysed by glutamate N-acetyltransferase / amino-acid N-acetyltransferase: argJ.

Reaction sequence 2:
1) Carbamoyl phosphate + L-Ornithine => L-Citrulline. Carbamoyl phosphate + L-Ornithine <=> Orthophosphate + L-Citrulline (R01398, EC 2.1.3.3). Catalysed by ornithine carbamoyltransferase: argF (APORC_0934).
2) L-Citrulline + L-Aspartate => N-(L-Arginino)succinate. ATP + L-Citrulline + L-Aspartate <=> AMP + Diphosphate + N-(L-Arginino)succinate (R01954, EC 6.3.4.5). Catalysed by argininosuccinate synthase: argG (APORC_0814).
3) N-(L-Arginino)succinate => L-Arginine + Fumarate. N-(L-Arginino)succinate <=> Fumarate + L-Arginine (R01086, EC 4.3.2.1). Catalysed by argininosuccinate lyase: argH (APORC_0729).

Reaction sequence 3 (genes listed for only part of it):
1) Ammonia => L-Glutamine. ATP + L-Glutamate + Ammonia <=> ADP + Orthophosphate + L-Glutamine (R00253, EC 6.3.1.2). Catalysed by glutamine synthetase: glnA (APORC_0494).
2) L-Glutamine => Carbamoyl phosphate. 2 ATP + L-Glutamine + HCO3- + H2O <=> 2 ADP + Orthophosphate + L-Glutamate + Carbamoyl phosphate (R00575, EC 6.3.5.5). Catalysed by carbamoyl-phosphate synthase large subunit: carB (APORC_1323); carbamoyl-phosphate synthase small subunit: carA (APORC_0120).
3) Carbamoyl phosphate => L-Citrulline. Reaction R01398 (argF), as in step 1 of reaction sequence 2.
4) L-Citrulline => N-(L-Arginino)succinate. Reaction R01954 (argG), as in step 2 of reaction sequence 2.
5) N-(L-Arginino)succinate => L-Arginine. Reaction R01086 (argH), as in step 3 of reaction sequence 2.
6) L-Arginine => CO2 + Ammonia. Reaction R13308. No gene is listed for this step.

Further reactions:
L-Glutamate <=> Ammonia. L-Glutamate + NADP+ + H2O <=> 2-Oxoglutarate + Ammonia + NADPH + H+ (R00248, EC 1.4.1.4). Catalysed by glutamate dehydrogenase (NADP+): gdhA (APORC_1796).
L-Glutamine => Ammonia. L-Glutamine + H2O <=> L-Glutamate + Ammonia (R00256, EC 3.5.1.2, 6.3.5.5). Catalysed by carbamoyl-phosphate synthase large subunit: carB; carbamoyl-phosphate synthase small subunit: carA; phosphoribosylformylglycinamidine synthase subunit PurQ / glutaminase: purQ (APORC_1911).
2-Oxoglutarate => L-Glutamate. L-Aspartate + 2-Oxoglutarate <=> Oxaloacetate + L-Glutamate (R00355, EC 2.6.1.1). Catalysed by aspartate aminotransferase: aspB (APORC_1151).

The pathway described above: Arginine biosynthesis - Arcobacter porcinus
KEGG pathway apoc00220
Class: Metabolism > Amino acid metabolism

Modules complete in this genome:
Ornithine biosynthesis, glutamate => ornithine (M00028)
Arginine biosynthesis, ornithine => arginine (M00844)
